One subsystem of AGORA2 Parabacteroides distasonis ERR1204048, a genome-scale metabolic model of Parabacteroides distasonis ERR1204048, version 2.01: 11 reactions and 7 genes.
Reactions are grouped by the subsystem they have in other AGORA2 strains.

- dCMP + H2O + H+ <-> dUMP + Ammonium in the cytoplasm. DCMP Deaminase (EC 3.5.4.12), encoded by ERR1204048.contigs.RAST.CDS.2643. Rhea 22927; KEGG R01663; MetaNetX MNXR97185.
- dUMP + H2O -> Deoxyuridine + phosphate in the cytoplasm. 5-Nucleotidase (dUMP) (EC 3.1.3.5, 3.1.3.89), encoded by ERR1204048.contigs.RAST.CDS.2402 or ERR1204048.contigs.RAST.CDS.542 or ERR1204048.contigs.RAST.CDS.3201. Rhea 29358; KEGG R02102; MetaNetX MNXR102028.
- 5,6-dihydrouracil + NADP+ <-> H+ + NADPH + uracil in the cytoplasm. Dihydrouracil Dehydrogenase (NADP) (EC 1.3.1.2), encoded by ERR1204048.contigs.RAST.CDS.4145. Rhea 18096; KEGG R00978; MetaNetX MNXR97814.
- 5,6-dihydrothymine + NADP+ <-> H+ + NADPH + Thymine in the cytoplasm. Dihydrothymin Dehydrogenase (NADP) (EC 1.3.1.2), encoded by ERR1204048.contigs.RAST.CDS.4145. MetaNetX MNXR97815.
- dUTP + H2O -> dUMP + H+ + Diphosphate in the cytoplasm. DUTP Diphosphatase (EC 3.6.1.-, 3.6.1.23, 3.6.1.9), encoded by ERR1204048.contigs.RAST.CDS.167. Rhea 10251; KEGG R02100; MetaNetX MNXR97822.
- H2O + UMP -> phosphate + Uridine in the cytoplasm. 5-Nucleotidase (UMP) (EC 3.1.3.5), encoded by ERR1204048.contigs.RAST.CDS.542 or ERR1204048.contigs.RAST.CDS.2402. Rhea 29362; KEGG R00963; MetaNetX MNXR102032.
- dCMP + H2O -> Deoxycytidine + phosphate in the cytoplasm. 5-Nucleotidase (dCMP) (EC 3.1.3.5, 3.1.3.89), encoded by ERR1204048.contigs.RAST.CDS.542 or ERR1204048.contigs.RAST.CDS.2402. Rhea 29366; KEGG R01664; MetaNetX MNXR102033.
- Deoxycytidine + H2O + H+ -> Deoxyuridine + Ammonium in the cytoplasm. Deoxycytidine Deaminase (EC 3.5.4.5), encoded by ERR1204048.contigs.RAST.CDS.293. Rhea 13436; KEGG R02485; MetaNetX MNXR97207.
- CMP + H2O -> Cytidine + phosphate in the cytoplasm. 5-Nucleotidase (CMP) (EC 3.1.3.5, 3.1.3.91), encoded by ERR1204048.contigs.RAST.CDS.542 or ERR1204048.contigs.RAST.CDS.2402. Rhea 29370; KEGG R00511; MetaNetX MNXR102034.
- Cytidine + H2O + H+ -> Ammonium + Uridine in the cytoplasm. Cytidine Deaminase (EC 3.5.4.5), encoded by ERR1204048.contigs.RAST.CDS.293. Rhea 16072; KEGG R01878; MetaNetX MNXR97039.
- dTMP + H2O -> phosphate + Thymidine in the cytoplasm. 5-Nucleotidase (dTMP) (EC 3.1.3.35, 3.1.3.5, 3.1.3.89), encoded by ERR1204048.contigs.RAST.CDS.542 or ERR1204048.contigs.RAST.CDS.2402. Rhea 11083; KEGG R01569; MetaNetX MNXR102035.

Genes: ERR1204048.contigs.RAST.CDS.293, ERR1204048.contigs.RAST.CDS.2643, ERR1204048.contigs.RAST.CDS.4145, ERR1204048.contigs.RAST.CDS.167, ERR1204048.contigs.RAST.CDS.2402, ERR1204048.contigs.RAST.CDS.542, ERR1204048.contigs.RAST.CDS.3201

Subsystem: Pyrimidine catabolism